Alternate Carbon Metabolism in Sinorhizobium medicae WSM419
Subsystem of EMBL GEMs Sinorhizobium medicae WSM419, a genome-scale metabolic model of Sinorhizobium medicae WSM419. It holds 128 reactions and 131 genes.
The model file names no subsystems; reactions are grouped by the subsystem or pathway that their identifiers have in BiGG, VMH, KEGG or MetaCyc, so a group may be only a fragment of its pathway.

1. S-Propane-1,2-diol facilitated transport (12PPDt)
   (S)-Propane-1,2-diol [extracellular space] <=> (S)-Propane-1,2-diol [cytosol]

2. Lacaldehyde reductase (S-propane-1,2-diol forming) (LCARS), EC 1.1.1.77
   H+ + L-Lactaldehyde + NADH <=> (S)-Propane-1,2-diol + NAD+  (cytosol)
   Genes: YP_001313969.1

3. 2-dehydro-D-gluconate reductase (NADH) (2DGLCNRx)
   H+ + NADH + 2-Dehydro-D-gluconate => D-Gluconate + NAD+  (cytosol)
   Genes: YP_001328428.1

4. 5-dehydro-D-gluconate reductase (5DGLCNR), EC 1.1.1.69
   5-Dehydro-D-gluconate + H+ + NADPH <=> D-Gluconate + NADP+  (cytosol)
   Genes: YP_001314434.1

5. Gluconokinase (GNK), EC 2.7.1.12
   ATP + D-Gluconate => 6-Phospho-D-gluconate + ADP + H+  (cytosol)
   Genes: YP_001313264.1

6. 2-dehydro-D-gluconate reductase (NADPH) (2DGLCNRy), EC 1.1.1.215
   H+ + NADPH + 2-Dehydro-D-gluconate => D-Gluconate + NADP+  (cytosol)
   Genes: YP_001328428.1

7. Arabinose-5-phosphate isomerase (A5PISO), EC 5.3.1.13
   D-Ribulose 5-phosphate <=> D-Arabinose 5-phosphate  (cytosol)
   Genes: YP_001314068.1 or YP_001325886.1

8. N-acetylmuramate 6-phosphate hydrolase (ACM6PH), EC 4.2.1.126
   N-acetylmuramate 6-phosphate + H2O => N-Acetyl-D-glucosamine 6-phosphate + D-Lactate  (cytosol)
   Genes: YP_001329062.1

9. N-acetylglucosamine-6-phosphate deacetylase (AGDC), EC 3.5.1.25
   N-Acetyl-D-glucosamine 6-phosphate + H2O => Acetate + D-Glucosamine 6-phosphate  (cytosol)
   Genes: YP_001329066.1

10. N-Acetylneuraminate lyase (ACNML), EC 4.1.3.3
   N-Acetylneuraminate => N-Acetyl-D-mannosamine + Pyruvate  (cytosol)
   Genes: YP_001312577.1

11. 2-dehydro-3-deoxy-6-phosphogalactonate aldolase (DDPGALA), EC 4.1.2.55
   2-Dehydro-3-deoxy-D-galactonate 6-phosphate <=> Glyceraldehyde 3-phosphate + Pyruvate  (cytosol)
   Genes: YP_001326128.1

12. Adenosine hydrolase (ADNUC), EC 3.2.2.8
   Adenosine + H2O => Adenine + D-Ribose  (cytosol)
   Genes: YP_001313341.1

13. Ribokinase (RBK), EC 2.7.1.15
   ATP + D-Ribose => ADP + H+ + Alpha-D-Ribose 5-phosphate  (cytosol)
   Genes: YP_001312754.1 or YP_001313286.1 or YP_001325747.1

14. Phosphopentomutase (PPM), EC 5.4.2, 5.4.2.2, 5.4.2.7
   Alpha-D-Ribose 1-phosphate <=> Alpha-D-Ribose 5-phosphate  (cytosol)
   Genes: YP_001328408.1 or YP_001329001.1

15. Ribose 5-phosphate phosphatase (R5PP)
   H2O + Alpha-D-Ribose 5-phosphate => Phosphate + D-Ribose  (cytosol)
   Genes: YP_001327614.1

16. Alcohol dehydrogenase (methanol) (ALCD1), EC 1.1.1.244
   Methanol + NAD+ <=> Formaldehyde + H+ + NADH  (cytosol)
   Genes: YP_001313969.1

17. Alcohol dehydrogenase (glycerol) (ALCD19), EC 1.1.1.72
   D-Glyceraldehyde + H+ + NADH <=> Glycerol + NAD+  (cytosol)
   Genes: YP_001312689.1 or YP_001326712.1 or YP_001327796.1

18. Glycerol dehydrogenase (GLYCDx), EC 1.1.1.6
   Glycerol + NAD+ => Dihydroxyacetone + H+ + NADH  (cytosol)
   Genes: YP_001328127.1

19. Glycerol kinase (GLYK), EC 2.7.1.30
   ATP + Glycerol => ADP + Glycerol 3-phosphate + H+  (cytosol)
   Genes: YP_001313234.1 or YP_001328791.1

20. Glycerol-3-phosphate dehydrogenase (NADP) (G3PD2), EC 1.1.1.94
   Glycerol 3-phosphate + NADP+ <=> Dihydroxyacetone phosphate + H+ + NADPH  (cytosol)
   Genes: YP_001328628.1

21. L-fuculose 1-phosphate aldolase (FCLPA), EC 4.1.2.17
   L-Fuculose 1-phosphate <=> Dihydroxyacetone phosphate + L-Lactaldehyde  (cytosol)
   Genes: YP_001313061.1 or YP_001327825.1

22. Rhamnulose-1-phosphate aldolase (RMPA), EC 4.1.2.19
   L-Rhamnulose 1-phosphate <=> Dihydroxyacetone phosphate + L-Lactaldehyde  (cytosol)

23. Lactaldehyde dehydrogenase (LCADi), EC 1.2.1.22
   H2O + L-Lactaldehyde + NAD+ => 2 H+ + L-Lactate + NADH  (cytosol)
   Genes: YP_001312689.1 or YP_001313949.1 or YP_001327927.1 or YP_001328113.1 or YP_001328830.1

24. Glycerol-3-phosphatase (G3PT), EC 3.1.3.21
   Glycerol 3-phosphate + H2O => Glycerol + Phosphate  (cytosol)
   Genes: YP_001313433.1 or YP_001327614.1

25. Alcohol dehydrogenase (butanol) (ALCD4), EC 1.1.1, 1.1.1.-
   NAD+ + Butanol <=> Butanal + H+ + NADH  (cytosol)
   Genes: YP_001313969.1 or YP_001327796.1

26. Aldehyde dehydrogenase (butanal, NAD) (ALDD4)
   Butanal + H2O + NAD+ => Butyrate (n-C4:0) + 2 H+ + NADH  (cytosol)
   Genes: YP_001328830.1

27. Aldehyde dehydrogenase (phenylacetaldehyde, NAD) (ALDD19xr), EC 1.2.1.5
   H2O + NAD+ + Phenylacetaldehyde <=> 2 H+ + NADH + Phenylacetic acid  (cytosol)
   Genes: YP_001314279.1

28. Aldehyde dehydrogenase (propanal, NADP) (ALDD3y)
   H2O + NADP+ + Propanal => 2 H+ + NADPH + Propionate (n-C3:0)  (cytosol)
   Genes: YP_001327927.1

29. Acetate-CoA ligase (ADP-forming) (ACCOAL), EC 6.2.1.13
   ATP + CoA + Propionate (n-C3:0) => ADP + Phosphate + Propanoyl-CoA  (cytosol)
   Genes: YP_001328853.1

30. Phosphate acetyltransferase (PTA2), EC 2.3.1.8
   Phosphate + Propanoyl-CoA => CoA + Propanoyl phosphate  (cytosol)
   Genes: YP_001313586.1

31. Propionate kinase (PPAKr), EC 2.7.2.15
   ADP + Propanoyl phosphate <=> ATP + Propionate (n-C3:0)  (cytosol)
   Genes: YP_001313405.1 or YP_001314537.1

32. Allantoate amidohydrolase (ALLTAMH), EC 3.5.3.9
   Allantoate + 2 H+ + 2 H2O => CO2 + 2 Ammonium + (-)-Ureidoglycolate  (cytosol)

33. Altronate hydrolase (ALTRH), EC 4.2.1.7
   D-Altronate => 2-Dehydro-3-deoxy-D-gluconate + H2O  (cytosol)
   Genes: YP_001328884.1

34. 2-dehydro-3-deoxygluconokinase (DDGLK), EC 2.7.1.45
   2-Dehydro-3-deoxy-D-gluconate + ATP => 2-Dehydro-3-deoxy-D-gluconate 6-phosphate + ADP + H+  (cytosol)
   Genes: YP_001327988.1

35. L-fucose isomerase (ARABDI), EC 5.3.1.3
   D Arabinose <=> D-Ribulose  (cytosol)
   Genes: YP_001325725.1

36. Arginine deiminase (ARGDr), EC 3.5.3.6
   L-Arginine + H2O => L-Citrulline + Ammonium  (cytosol)
   Genes: YP_001313912.1

37. 6-phospho-beta-glucosidase (BGLA1)
   H2O + 6pgg c => D-Glucose 6-phosphate + D-Glucose  (cytosol)
   Genes: YP_001313130.1

38. Fructoselysine phosphate deglycase (FRULYSDG)
   Fructoselysine Phosphate + H2O <=> D-Glucose 6-phosphate + L-Lysine  (cytosol)
   Genes: YP_001328509.1

39. Phosphoglucomutase (PGMT), EC 5.4.2.5
   D-Glucose 1-phosphate <=> D-Glucose 6-phosphate  (cytosol)
   Genes: YP_001312987.1 or YP_001313522.1 or YP_001326230.1 or YP_001328019.1

40. Alpha,alpha-trehalose-phosphate synthase (UDP-forming) (TRE6PS), EC 2.4.1.15
   D-Glucose 6-phosphate + UDPglucose => H+ + Alpha,alpha'-Trehalose 6-phosphate + UDP  (cytosol)
   Genes: YP_001314538.1

41. Trehalose-6-phosphate hydrolase (TRE6PH), EC 3.2.1.93
   H2O + Alpha,alpha'-Trehalose 6-phosphate => D-Glucose 6-phosphate + D-Glucose  (cytosol)
   Genes: YP_001325989.1 or YP_001327987.1

42. Xylose isomerase (XYLI2), EC 5.3.1.5
   D-Glucose <=> D-Fructose  (cytosol)
   Genes: YP_001328454.1

43. Hexokinase (D-fructose:ATP) (HEX7), EC 2.7.1.4
   ATP + D-Fructose => ADP + D-Fructose 6-phosphate + H+  (cytosol)
   Genes: YP_001312754.1 or YP_001313131.1 or YP_001325803.1 or YP_001328538.1 or YP_001329068.1

44. D-fructose 6-phosphate phosphatase (F6PP)
   D-Fructose 6-phosphate + H2O => D-Fructose + Phosphate  (cytosol)
   Genes: YP_001327614.1

45. Mannose-6-phosphate isomerase (MAN6PI), EC 5.3.1.8
   D-Mannose 6-phosphate <=> D-Fructose 6-phosphate  (cytosol)
   Genes: YP_001313616.1

46. Trehalose-phosphatase (TRE6PP), EC 3.1.3.12
   H2O + Alpha,alpha'-Trehalose 6-phosphate => Phosphate + Trehalose  (cytosol)
   Genes: YP_001313405.1 or YP_001314537.1 or YP_001314538.1

47. Maltose trehalose isomerase (MTI), EC 5.4.99.16
   Trehalose <=> Maltose  (cytosol)
   Genes: YP_001312779.1

48. 3,5-cyclic-nucleotide phosphodiesterase (CDGUNPD)
   H2O + Cyclic diguanosine monophosphate => H+ + 5-Phosphoguanylyl(3->5)guanosine  (cytosol)
   Genes: YP_001312917.1 or YP_001313419.1 or YP_001313823.1 or YP_001326265.1

49. Cytidine hydrolase (CYTDH), EC 3.2.2.8
   Cytidine + H2O => Cytosine + D-Ribose  (cytosol)
   Genes: YP_001313341.1 or YP_001325745.1 or YP_001328467.1

50. Diacetylchitobiose-6-phosphate hydrolase (DC6PH)
   Diacetylchitobiose-6-phosphate + H2O => N-Acetyl-D-glucosamine + N-Acetyl-D-glucosamine 6-phosphate  (cytosol)
   Genes: YP_001313130.1

51. 2,4-dihydroxyhept-2-ene-1,7-dioic acid aldolase (DHEDAA), EC 4.1.2.52
   2,4-Dihydroxyhept-2-enedioate => Pyruvate + Succinic semialdehyde  (cytosol)
   Genes: YP_001328882.1

52. Deoxyribokinase (DRBK), EC 2.7.1.15
   ATP + Deoxyribose => 2-Deoxy-D-ribose 5-phosphate + ADP + H+  (cytosol)
   Genes: YP_001312754.1

53. Deoxyribose-phosphate aldolase (DRPA), EC 4.1.2.4
   2-Deoxy-D-ribose 5-phosphate => Acetaldehyde + Glyceraldehyde 3-phosphate  (cytosol)
   Genes: YP_001313361.1 or YP_001328136.1

54. Aldehyde dehydrogenase (acetaldehyde, NAD) (ALDD2x), EC 1.2.1.5
   Acetaldehyde + H2O + NAD+ => Acetate + 2 H+ + NADH  (cytosol)
   Genes: YP_001313210.1 or YP_001313593.1 or YP_001313949.1 or YP_001314279.1 or YP_001314783.1 or YP_001327927.1 or YP_001328818.1 or YP_001328830.1

55. Aldehyde dehydrogenase (acetaldehyde, NADP) (ALDD2y), EC 1.2.1.5
   Acetaldehyde + H2O + NADP+ => Acetate + 2 H+ + NADPH  (cytosol)
   Genes: YP_001314279.1 or YP_001327927.1

56. Phosphopentomutase 2 (deoxyribose) (PPM2), EC 5.4.2.7
   2-Deoxy-D-ribose 1-phosphate <=> 2-Deoxy-D-ribose 5-phosphate  (cytosol)
   Genes: YP_001329001.1

57. D(-)-tartrate dehydratase (DTARTD), EC 4.2.1.81
   D-tartrate => H2O + Oxaloacetate  (cytosol)
   Genes: YP_001313653.1

58. L-fucose isomerase (FCI), EC 5.3.1.3
   L-Fucose <=> L-fuculose  (cytosol)

59. L-fuculokinase (FCLK), EC 2.7.1.51
   ATP + L-fuculose => ADP + L-Fuculose 1-phosphate + H+  (cytosol)
   Genes: YP_001325924.1

60. Fructoselysine 3-epimerase (FRULYSE)
   Psicoselysine <=> Fructoselysine  (cytosol)
   Genes: YP_001314495.1

61. Fructoselysine Kinase (FRULYSK)
   ATP + Fructoselysine => ADP + Fructoselysine Phosphate + H+  (cytosol)
   Genes: YP_001328510.1

62. Glycerol-2-phosphate phosphatase (G2PP), EC 3.1.3.19
   Glycerol 2-phosphate + H2O => Glycerol + Phosphate  (cytosol)
   Genes: YP_001312701.1 or YP_001328330.1

63. Galactarate dehydratase (GALCTD), EC 4.2.1.42
   D-Galactarate => 5-Dehydro-4-deoxy-D-glucarate + H2O  (cytosol)
   Genes: YP_001328884.1

64. 5-dehydro-4-deoxyglucarate aldolase (GLCRAL), EC 4.1.2.20
   5-Dehydro-4-deoxy-D-glucarate => 2-Hydroxy-3-oxopropanoate + Pyruvate  (cytosol)

65. Hydroxypyruvate isomerase (HPYRI), EC 5.3.1.22
   Hydroxypyruvate <=> 2-Hydroxy-3-oxopropanoate  (cytosol)
   Genes: YP_001313047.1

66. Tartronate semialdehyde reductase (TRSARr), EC 1.1.1.60
   2-Hydroxy-3-oxopropanoate + H+ + NADH <=> (R)-Glycerate + NAD+  (cytosol)
   Genes: YP_001313008.1 or YP_001313048.1 or YP_001328154.1

67. Galactonate dehydratase (GALCTND), EC 4.2.1.6
   D-Galactonate => 2-Dehydro-3-deoxy-D-galactonate + H2O  (cytosol)
   Genes: YP_001312345.1 or YP_001326128.1

68. 2-dehydro-3-deoxygalactonokinase (DDGALK), EC 2.7.1.58
   2-Dehydro-3-deoxy-D-galactonate + ATP => 2-Dehydro-3-deoxy-D-galactonate 6-phosphate + ADP + H+  (cytosol)
   Genes: YP_001312342.1 or YP_001326129.1

69. A-galactosidase (melibiose) (GALS3), EC 3.2.1.22
   H2O + Melibiose => D-Galactose + D-Glucose  (cytosol)
   Genes: YP_001312877.1 or YP_001312882.1

70. Galactokinase (GALKr), EC 2.7.1.6
   ATP + D-Galactose <=> ADP + Alpha-D-Galactose 1-phosphate + H+  (cytosol)

71. Glucarate dehydratase (GLCRD), EC 4.2.1.40
   D-Glucarate => 5-Dehydro-4-deoxy-D-glucarate + H2O  (cytosol)
   Genes: YP_001314472.1

72. Glucuronate isomerase (D-glucuronate) (GUI1), EC 5.3.1.12
   D-Glucuronate <=> D-Fructuronate  (cytosol)
   Genes: YP_001313479.1

73. Mannonate oxidoreductase (MANAO), EC 1.1.1.57
   D-Mannonate + NAD+ <=> D-Fructuronate + H+ + NADH  (cytosol)
   Genes: YP_001312983.1

74. Glucuronate isomerase (D-galacturonate) (GUI2), EC 5.3.1.12
   D-Galacturonate <=> D-Tagaturonate  (cytosol)
   Genes: YP_001313479.1

75. Tagaturonate reductase (TAGURr), EC 1.1.1.58
   D-Altronate + NAD+ <=> H+ + NADH + D-Tagaturonate  (cytosol)

76. L-gulonate reductase (GULNLR), EC 1.1.1.380
   2 NAD+ + L-gulonate => D-Fructuronate + 2 NADH  (cytosol)

77. Hydroxypyruvate reductase (NADH) (HPYRRx), EC 1.1.1.81
   H+ + Hydroxypyruvate + NADH => (R)-Glycerate + NAD+  (cytosol)
   Genes: YP_001314281.1 or YP_001314530.1 or YP_001328057.1 or YP_001328283.1 or YP_001328428.1 or YP_001329036.1

78. Hydroxypyruvate reductase (NADPH) (HPYRRy), EC 1.1.1.81
   H+ + Hydroxypyruvate + NADPH => (R)-Glycerate + NADP+  (cytosol)
   Genes: YP_001314281.1 or YP_001328428.1 or YP_001329036.1

79. L-idonate 5-dehydrogenase (IDOND), EC 1.1.1.366
   5-Dehydro-D-gluconate + H+ + NADH <=> L-Idonate + NAD+  (cytosol)
   Genes: YP_001312431.1

80. L-indonate 5-dehydrogenase (NADP) (IDOND2), EC 1.1.1.264
   5-Dehydro-D-gluconate + H+ + NADPH => L-Idonate + NADP+  (cytosol)
   Genes: YP_001312431.1

81. Ketoinositol reductase (INOSR)
   Myo-Inositol + NADP+ <=> H+ + NADPH + 2-Inosose  (cytosol)
   Genes: YP_001313202.1 or YP_001329214.1

82. B-galactosidase (LACZpp), EC 3.2.1.23
   H2O + Lactose => D-Galactose + D-Glucose  (periplasm)

83. Malate decarboxylating oxidoreductase (decarboxylating) (MALDDH), EC 1.1.1.83
   D-Malate + NAD+ => CO2 + NADH + Pyruvate  (cytosol)
   Genes: YP_001314278.1

84. 2-methylcitrate dehydratase (MCITD), EC 4.2.1.79
   2-Methylcitrate => Cis-2-Methylaconitate + H2O  (cytosol)

85. 2-methylisocitrate dehydratase (MICITDr), EC 4.2.1.99
   Cis-2-Methylaconitate + H2O <=> Methylisocitrate  (cytosol)
   Genes: YP_001328744.1

86. Maltodextrin glucosidase (maltoheptaose) (MLTG5), EC 3.2.1.20
   H2O + Maltoheptaose => D-Glucose + Maltohexaose  (cytosol)
   Genes: YP_001327987.1

87. Maltodextrin glucosidase (maltohexaose) (MLTG4), EC 3.2.1.20
   H2O + Maltohexaose => D-Glucose + Maltopentaose  (cytosol)
   Genes: YP_001327987.1

88. Maltodextrin glucosidase (maltopentaose) (MLTG3), EC 3.2.1.74
   H2O + Maltopentaose => D-Glucose + Maltotetraose  (cytosol)
   Genes: YP_001327987.1

89. Maltodextrin glucosidase (maltotetraose) (MLTG2)
   H2O + Maltotetraose => D-Glucose + Maltotriose  (cytosol)
   Genes: YP_001327987.1

90. Maltodextrin glucosidase (maltotriose) (MLTG1), EC 3.2.1.20
   H2O + Maltotriose => D-Glucose + Maltose  (cytosol)
   Genes: YP_001327987.1

91. Maltooligosyltrehalose synthase (maltotetraose) (MOTS1)
   Maltotetraose => Maltosyltrehalose  (cytosol)
   Genes: YP_001312949.1

92. Maltooligosyltrehalose trehalohydrolase (maltosyltrehalose) (MOTH1)
   H2O + Maltosyltrehalose => Maltose + Trehalose  (cytosol)
   Genes: YP_001313145.1

93. Maltooligosyltrehalose synthase (maltopentaose) (MOTS2)
   Maltopentaose => Maltotriosyltrehalose  (cytosol)
   Genes: YP_001312949.1

94. Maltooligosyltrehalose trehalohydrolase (maltotriosyltrehalose) (MOTH2)
   H2O + Maltotriosyltrehalose => Maltotriose + Trehalose  (cytosol)
   Genes: YP_001313145.1

95. Maltooligosyltrehalose synthase (maltohexaose) (MOTS3)
   Maltohexaose => Maltotetraosyltrehalose  (cytosol)
   Genes: YP_001312949.1

96. Maltooligosyltrehalose trehalohydrolase (maltotetraosyltrehalose) (MOTH3)
   H2O + Maltotetraosyltrehalose => Maltotetraose + Trehalose  (cytosol)
   Genes: YP_001313145.1

97. Methylmalonyl-CoA mutase (MMM)
   Succinyl-CoA => (S)-Methylmalonyl-CoA  (cytosol)
   Genes: YP_001312975.1

98. Methylmalonyl-CoA epimerase (MME), EC 5.1.99.1
   (R)-Methylmalonyl-CoA <=> (S)-Methylmalonyl-CoA  (cytosol)
   Genes: YP_001313706.1 or YP_001326596.1

99. Methylmalonyl-CoA mutase (MMM2), EC 5.4.99.2
   Succinyl-CoA => (R)-Methylmalonyl-CoA  (cytosol)
   Genes: YP_001312975.1 or (YP_001313797.1 and YP_001313799.1)

100. D-mannonate hydrolyase (MNNH), EC 4.2.1.8
   D-Mannonate => 2-Dehydro-3-deoxy-D-gluconate + H2O  (cytosol)
   Genes: YP_001312430.1

101. Maltooligosyltrehalose synthase (maltoheptaose) (MOTS4)
   Maltoheptaose => Maltopentaosyltrehalose  (cytosol)
   Genes: YP_001312949.1

102. Maltooligosyltrehalose trehalohydrolase (maltopentaosyltrehalose) (MOTH4)
   H2O + Maltopentaosyltrehalose => Maltopentaose + Trehalose  (cytosol)
   Genes: YP_001313145.1

103. Ring 1,2-phenylacetyl-CoA epoxidase (NADPH) (PACCOAE)
   H+ + NADPH + O2 + Phenylacetyl-CoA => H2O + NADP+ + Ring 1,2-epoxyphenylacetyl-CoA  (cytosol)

104. Ring 1,2-epoxyphenylacetyl-CoA isomerase (oxepin-CoA forming) (REPHACCOAI)
   Ring 1,2-epoxyphenylacetyl-CoA <=> 2-oxepin-2(3H)-ylideneacetyl-CoA  (cytosol)
   Genes: YP_001312892.1

105. Oxepin-CoA hydrolase/ 3-oxo-5,6-dehydrosuberyl-CoA semialdehyde dehydrogenase (NADP+) (OXCOAHDH)
   2-oxepin-2(3H)-ylideneacetyl-CoA + 2 H2O + NADP+ => 3-oxo-5,6-dehydrosuberyl-CoA + 2 H+ + NADPH  (cytosol)
   Genes: YP_001312890.1

106. 3-oxo-5,6-dehydrosuberyl-CoA thiolase (OXDHCOAT), EC 2.3.1.223
   3-oxo-5,6-dehydrosuberyl-CoA + CoA => 2,3-dehydroadipyl-CoA + Acetyl-CoA  (cytosol)
   Genes: YP_001312892.1 and YP_001313805.1

107. 2,3-dehydroadipyl-CoA hydratase (DHACOAH), EC 4.2.1.17
   2,3-dehydroadipyl-CoA + H2O <=> (3S)-3-Hydroxyadipyl-CoA  (cytosol)
   Genes: YP_001313796.1

108. 3-hydroxyadipyl-CoA dehydrogenase (NAD+) (HADPCOADH3), EC 1.1.1.35
   (3S)-3-Hydroxyadipyl-CoA + NAD+ <=> H+ + NADH + 3-Oxoadipyl-CoA  (cytosol)

109. Acetyl-CoA:acetoacetyl-CoA transferase (ACACCT), EC 2.8.3.8
   Acetoacetate + Acetyl-CoA => Acetoacetyl-CoA + Acetate  (cytosol)

110. Phosphoglycolate phosphatase (PGLYCP), EC 3.1.3.18
   2-Phosphoglycolate + H2O => Glycolate + Phosphate  (cytosol)
   Genes: YP_001312987.1 or YP_001326117.1 or YP_001327250.1

111. Glycolate oxidase (GLYCTO2)
   Glycolate + Ubiquinone-8 => Glyoxylate + Ubiquinol-8  (cytosol)
   Genes: YP_001313158.1 or (YP_001326086.1 and YP_001326087.1 and YP_001326088.1)

112. Glycolate oxidase (GLYCTO3)
   Glycolate + Menaquinone 8 => Glyoxylate + Menaquinol 8  (cytosol)
   Genes: YP_001313158.1 or (YP_001326086.1 and YP_001326087.1 and YP_001326088.1)

113. Glycolate oxidase (GLYCTO4)
   2-Demethylmenaquinone 8 + Glycolate => 2-Demethylmenaquinol 8 + Glyoxylate  (cytosol)
   Genes: YP_001313158.1 or (YP_001326086.1 and YP_001326087.1 and YP_001326088.1)

114. Phosphomannomutase (PMANM), EC 5.4.2.8
   D-Mannose 1-phosphate <=> D-Mannose 6-phosphate  (cytosol)
   Genes: YP_001313522.1

115. Mannose 6-phosphate phosphatase (MN6PP)
   H2O + D-Mannose 6-phosphate => D-Mannose + Phosphate  (cytosol)
   Genes: YP_001327614.1 or YP_001327821.1

116. Hexokinase (D-mannose:ATP) (HEX4), EC 2.7.1.7
   ATP + D-Mannose => ADP + H+ + D-Mannose 6-phosphate  (cytosol)
   Genes: YP_001329068.1

117. L-rhamnose isomerase (RMI), EC 5.3.1.14
   L-Rhamnose <=> L-Rhamnulose  (cytosol)
   Genes: YP_001325916.1

118. Rhamnulokinase (RMK), EC 2.7.1.5
   ATP + L-Rhamnulose => ADP + H+ + L-Rhamnulose 1-phosphate  (cytosol)

119. Sucrose hydrolyzing enzyme (SUCR), EC 3.2.1.48
   H2O + Sucrose => D-Fructose + D-Glucose  (cytosol)
   Genes: YP_001327987.1

120. UDPglucose 4-epimerase (UDPG4E), EC 5.1.3.2
   UDPglucose <=> UDPgalactose  (cytosol)
   Genes: YP_001312399.1 or YP_001312418.1 or YP_001312632.1 or YP_001313534.1 or YP_001313657.1 or YP_001325862.1 or YP_001328153.1 or YP_001328300.1

121. Uridine hydrolase (URIH), EC 3.2.2.3
   H2O + Uridine => D-Ribose + Uracil  (cytosol)
   Genes: YP_001313341.1 or YP_001325745.1 or YP_001328467.1

122. 4-methyl-2-oxopentaoate dehydrogenase (ferredoxin) (VOR1b)
   4-Methyl-2-oxopentanoate + CoA + Ferredoxin (oxidized form 4:2) <=> CO2 + H+ + Isovaleryl-CoA + Ferredoxin (reduced form 4:2)  (cytosol)

123. Xylose isomerase (XYLI1), EC 5.3.1.5
   D-Xylose <=> D-Xylulose  (cytosol)
   Genes: YP_001328454.1

124. Xylulokinase (XYLK), EC 2.7.1.17
   ATP + D-Xylulose => ADP + H+ + D-Xylulose 5-phosphate  (cytosol)
   Genes: YP_001328138.1 or YP_001328145.1 or YP_001328456.1

125. Gamma-glutamyl-gamma aminobutyric acid dehydrogenase (GGGABADr), EC 1.2.1.-
   Gamma-glutamyl-gamma-butyraldehyde + H2O + NADP+ <=> Gamma-glutamyl-gamma aminobutyric acid + 2 H+ + NADPH  (cytosol)
   Genes: YP_001313949.1 or YP_001314279.1 or YP_001314783.1

126. Gamma-glutamyl-gamma-aminobutyric acid hydrolase (GGGABAH), EC 3.5.1.94
   Gamma-glutamyl-gamma aminobutyric acid + H2O => 4-Aminobutanoate + L-Glutamate  (cytosol)
   Genes: YP_001328427.1

127. Gamma glutamyl putrescine synthase (GGPTRCS), EC 6.3.1.11
   ATP + L-Glutamate + Putrescine => ADP + Gamma-glutamyl-putrescine + H+ + Phosphate  (cytosol)
   Genes: YP_001328083.1

128. Gamma glutamyl putrescine oxidase (GGPTRCO)
   Gamma-glutamyl-putrescine + H2O + O2 => Gamma-glutamyl-gamma-butyraldehyde + Hydrogen peroxide + Ammonium  (cytosol)
   Genes: YP_001328082.1